A KEGG organism pathway
Organism: Delftia tsuruhatensis (Prokaryotes > Bacteria > Betaproteobacteria > Delftia)
The steps and any description are KEGG's general ones. This genome's genes are matched to them by orthology.

[Reactions]
5-Methylphenazine-1-carboxylate => Pyocyanine. 5-Methylphenazine-1-carboxylate + NADH + Oxygen <=> Pyocyanine + NAD+ + CO2 + H2O (R11346, EC 1.14.13.218). Catalysed by 5-methylphenazine-1-carboxylate 1-monooxygenase: BI380_04640, BI380_07740.
Chorismate => Anthranilate. Chorismate + L-Glutamine <=> Anthranilate + Pyruvate + L-Glutamate (R00986, EC 4.1.3.27). Catalysed by anthranilate synthase component I: BI380_20965; anthranilate synthase component II: BI380_20885.
Phenazine-1-carboxylate => 1-Hydroxyphenazine. Phenazine-1-carboxylate + NADH + Oxygen + H+ <=> 1-Hydroxyphenazine + NAD+ + CO2 + H2O (R11578, EC 1.14.13.218). Catalysed by 5-methylphenazine-1-carboxylate 1-monooxygenase: BI380_04640, BI380_07740.

This pathway is Phenazine biosynthesis - Delftia tsuruhatensis.
KEGG pathway dts00405
Class: Metabolism > Biosynthesis of other secondary metabolites
